A KEGG organism pathway
Organism: Halomonas qinghailakensis (Prokaryotes > Bacteria > other Gammaproteobacteria > Halomonas)
Projected from a reference pathway through KEGG orthologs, so not all of it need apply to this organism.
Only part of this genome's gene assignments is listed here.

Reactions:
  Glycolate + Oxygen <=> Glyoxylate + Hydrogen peroxide (R00475, EC 1.1.3.15). Catalysed by glycolate dehydrogenase FAD-linked subunit: glcD (M0220_11140); glycolate dehydrogenase FAD-binding subunit: glcE (M0220_11135); glycolate dehydrogenase iron-sulfur subunit: glcF (M0220_11130).
  Glycine => Ammonia. Glycine + Tetrahydrofolate + NAD+ <=> 5,10-Methylenetetrahydrofolate + Ammonia + CO2 + NADH + H+ (R01221, EC 1.4.1.27). Catalysed by glycine cleavage system P protein (glycine dehydrogenase): gcvP (M0220_16110); dihydrolipoyl dehydrogenase: lpdA (M0220_02765); glycine cleavage system T protein (aminomethyltransferase): gcvT (M0220_16125); glycine cleavage system H protein: gcvH (M0220_16115).
  Acetyl-CoA + Oxaloacetate <=> Citrate. Citrate + CoA <=> Acetyl-CoA + H2O + Oxaloacetate (R00351, EC 2.3.3.1, 2.3.3.5). Catalysed by citrate synthase: gltA (M0220_02800); 2-methylcitrate synthase: prpC (M0220_01855).
  Citrate <=> cis-Aconitate. Citrate <=> cis-Aconitate + H2O (R01325, EC 4.2.1.3). Catalysed by aconitate hydratase 2 / 2-methylisocitrate dehydratase: acnB (M0220_17205); aconitate hydratase A / 2-methylisocitrate dehydratase: acnA (M0220_05405).
  cis-Aconitate <=> Isocitrate. Isocitrate <=> cis-Aconitate + H2O (R01900, EC 4.2.1.3). Catalysed by aconitate hydratase 2 / 2-methylisocitrate dehydratase: acnB; aconitate hydratase A / 2-methylisocitrate dehydratase: acnA.
  Glyoxylate => 2-Hydroxy-3-oxopropanoate. 2 Glyoxylate <=> 2-Hydroxy-3-oxopropanoate + CO2 (R00013, EC 4.1.1.47). Catalysed by tartronate-semialdehyde synthase: gcl (M0220_01085).
  Formate <=> CO2. Formate + NAD+ <=> H+ + CO2 + NADH (R00519, EC 1.17.1.9). Catalysed by formate dehydrogenase iron-sulfur subunit: fdh3B (M0220_08595); formate dehydrogenase beta subunit: M0220_01940.
  Glycolate => Glyoxylate. Glycolate + Acceptor <=> Glyoxylate + Reduced acceptor (R00476, EC 1.1.99.14). Catalysed by glycolate dehydrogenase FAD-linked subunit: glcD; glycolate dehydrogenase FAD-binding subunit: glcE; glycolate dehydrogenase iron-sulfur subunit: glcF.
  Hydroxypyruvate <=> 2-Hydroxy-3-oxopropanoate (R01394, EC 5.3.1.22). Catalysed by hydroxypyruvate isomerase: hyi (M0220_01080).
  N-Formylderivatives => Formate. 10-Formyltetrahydrofolate + H2O <=> Formate + Tetrahydrofolate (R00944, EC 3.5.1.10). Catalysed by formyltetrahydrofolate deformylase: purU (M0220_17265).

This pathway is Glyoxylate and dicarboxylate metabolism - Halomonas qinghailakensis.
KEGG pathway hqn00630
Class: Metabolism > Carbohydrate metabolism

Modules complete in this genome:
  Glycine cleavage system (M00621)
